# Methane metabolism - Weissella cibaria
KEGG pathway wcb00680
Organism: Weissella cibaria (Prokaryotes > Bacteria > Bacilli > Weissella)
Projected from a reference pathway through KEGG orthologs, so not all of it need apply to this organism.
Class: Metabolism > Energy metabolism

Methane is metabolized principally by methanotrophs and methanogens in the global carbon cycle. Methanotrophs consume methane as the only source of carbon, while methanogens produce methane as a metabolic byproduct. Methylotrophs, which are microorganisms that can obtain energy for growth by oxidizing one-carbon compounds, such as methanol and methane, are situated between methanotrophs and methanogens. Methanogens can obtain energy for growth by converting a limited number of substrates to methane under anaerobic conditions. Three types of methanogenic pathways are known: CO2 to methane, methanol to methane, and acetate to methane. Methanogens use 2-mercaptoethanesulfonate (CoM; coenzyme M) as the terminal methyl carrier in methanogenesis and have four enzymes for CoM biosynthesis. Coenzyme B-Coenzyme M heterodisulfide reductase (Hdr), requiring for the final reaction steps of methanogenic pathway, is divided into two types: cytoplasmic HdrABC in most methanogens and membrane-bound HdrED in Methanosarcina species. In methanotrophs and methyltrophs methane is oxidized to form formaldehyde, which is at the diverging point for further oxidation to CO2 for energy source and assimilation for biosynthesis. There are three pathways that convert formaldehyde to C2 or C3 compounds: serine pathway, ribulose monophosphate pathway, and xylulose monophosphate pathway. The first two pathways are found in prokaryotes and the third is found in yeast. As a special case of methylotrophs, various amines can be used as carbon sources in trimethylamine metabolism.

Reactions:
Glycine => L-Serine. 5,10-Methylenetetrahydrofolate + Glycine + H2O <=> Tetrahydrofolate + L-Serine (R00945, EC 2.1.2.1). Catalysed by glycine hydroxymethyltransferase: glyA (AO080_03385).
2-Phospho-D-glycerate <=> Phosphoenolpyruvate. 2-Phospho-D-glycerate <=> Phosphoenolpyruvate + H2O (R00658, EC 4.2.1.11). Catalysed by enolase 1/2/3: eno (AO080_10565).
Acetate <=> Acetyl phosphate. ATP + Acetate <=> ADP + Acetyl phosphate (R00315, EC 2.7.2.1). Catalysed by acetate kinase: AO080_05815, AO080_08595.
Acetyl phosphate <=> Acetyl-CoA. Acetyl-CoA + Orthophosphate <=> CoA + Acetyl phosphate (R00230, EC 2.3.1.8). Catalysed by phosphate acetyltransferase: AO080_10495.
D-Ribulose 5-phosphate + Formaldehyde <=> D-arabino-Hex-3-ulose 6-phosphate (R05338, EC 4.1.2.43). Catalysed by 3-hexulose-6-phosphate synthase: AO080_11070, AO080_07995.
D-arabino-Hex-3-ulose 6-phosphate <=> D-Fructose 6-phosphate (R05339, EC 5.3.1.27). Catalysed by 6-phospho-3-hexuloisomerase: AO080_11065, AO080_08000.
L-Serine => 5,10-Methylenetetrahydromethanopterin. L-Serine + 5,6,7,8-Tetrahydromethanopterin <=> 5,10-Methylenetetrahydromethanopterin + Glycine + H2O (R09099, EC 2.1.2.1). Catalysed by glycine hydroxymethyltransferase: glyA.
2-Phospho-D-glycerate <=> 3-Phospho-D-glycerate (R01518, EC 5.4.2.11). Catalysed by 2,3-bisphosphoglycerate-dependent phosphoglycerate mutase: gpmA (AO080_00365).
S-(Hydroxymethyl)glutathione => S-Formylglutathione. S-(Hydroxymethyl)glutathione + NAD+ <=> S-Formylglutathione + NADH + H+ (R06983, EC 1.1.1.284). Catalysed by S-(hydroxymethyl)glutathione dehydrogenase / alcohol dehydrogenase: AO080_12030.
